# Alanine, aspartate and glutamate metabolism - Neisseria musculi
KEGG pathway nmus00250
Organism: Neisseria musculi (Prokaryotes > Bacteria > Betaproteobacteria > Neisseria)
Derived from the reference map by orthology, which does not show that the pathway is active here.
Class: Metabolism > Amino acid metabolism

Reactions
Succinate semialdehyde => Succinate. Succinate semialdehyde + NAD+ + H2O <=> Succinate + NADH + H+ (R00713, EC 1.2.1.16, 1.2.1.24). Catalysed by succinate-semialdehyde dehydrogenase / glutarate-semialdehyde dehydrogenase: H7A79_1294; succinate-semialdehyde dehydrogenase: H7A79_0531.
Succinate semialdehyde => Succinate. Succinate semialdehyde + NADP+ + H2O <=> Succinate + NADPH + H+ (R00714, EC 1.2.1.16, 1.2.1.79). Catalysed by succinate-semialdehyde dehydrogenase / glutarate-semialdehyde dehydrogenase: H7A79_1294; succinate-semialdehyde dehydrogenase: H7A79_0531.
L-Glutamate <=> Ammonia + 2-Oxoglutarate. L-Glutamate + NADP+ + H2O <=> 2-Oxoglutarate + Ammonia + NADPH + H+ (R00248, EC 1.4.1.4). Catalysed by glutamate dehydrogenase (NADP+): H7A79_0606.
L-Glutamate => L-Glutamine. ATP + L-Glutamate + Ammonia <=> ADP + Orthophosphate + L-Glutamine (R00253, EC 6.3.1.2). Catalysed by glutamine synthetase: glnA (H7A79_2333).
L-Glutamine => Ammonia + L-Glutamate. L-Glutamine + H2O <=> L-Glutamate + Ammonia (R00256, EC 6.3.5.5). Catalysed by carbamoyl-phosphate synthase large subunit: H7A79_1737, carB (H7A79_2013); carbamoyl-phosphate synthase small subunit: carA (H7A79_2009).
L-Glutamine => Carbamoyl phosphate. 2 ATP + L-Glutamine + HCO3- + H2O <=> 2 ADP + Orthophosphate + L-Glutamate + Carbamoyl phosphate (R00575, EC 6.3.5.5). Catalysed by carbamoyl-phosphate synthase large subunit: H7A79_1737, carB; carbamoyl-phosphate synthase small subunit: carA.
L-Glutamine => D-Glucosamine 6-phosphate. L-Glutamine + D-Fructose 6-phosphate <=> L-Glutamate + D-Glucosamine 6-phosphate (R00768, EC 2.6.1.16). Catalysed by glutamine---fructose-6-phosphate transaminase (isomerizing): glmS (H7A79_0034).
L-Glutamine => 5-Phosphoribosylamine. 5-Phosphoribosylamine + Diphosphate + L-Glutamate <=> L-Glutamine + 5-Phospho-alpha-D-ribose 1-diphosphate + H2O (R01072, EC 2.4.2.14). Catalysed by amidophosphoribosyltransferase: purF (H7A79_1288).
(S)-1-Pyrroline-5-carboxylate <=> L-Glutamate. (S)-1-Pyrroline-5-carboxylate + NAD+ + 2 H2O <=> L-Glutamate + NADH + H+ (R00707, EC 1.2.1.88). Catalysed by RHH-type transcriptional regulator, proline utilization regulon repressor / proline dehydrogenase / delta 1-pyrroline-5-carboxylate dehydrogenase: H7A79_1940.
(S)-1-Pyrroline-5-carboxylate <=> L-Glutamate. (S)-1-Pyrroline-5-carboxylate + NADP+ + 2 H2O <=> L-Glutamate + NADPH + H+ (R00708, EC 1.2.1.88). Catalysed by RHH-type transcriptional regulator, proline utilization regulon repressor / proline dehydrogenase / delta 1-pyrroline-5-carboxylate dehydrogenase: H7A79_1940.
L-Alanine <=> Pyruvate. L-Alanine + 2-Oxoglutarate <=> Pyruvate + L-Glutamate (R00258, EC 2.6.1.2). Catalysed by alanine-synthesizing transaminase: H7A79_1925.
L-Aspartate <=> Oxaloacetate. L-Aspartate + 2-Oxoglutarate <=> Oxaloacetate + L-Glutamate (R00355, EC 2.6.1.1). Catalysed by aspartate aminotransferase: H7A79_1431.
L-Asparagine => L-Aspartate. L-Asparagine + H2O <=> L-Aspartate + Ammonia (R00485, EC 3.5.1.1). Catalysed by L-asparaginase: H7A79_1221.
L-Aspartate => Fumarate. L-Aspartate <=> Fumarate + Ammonia (R00490, EC 4.3.1.1). Catalysed by aspartate ammonia-lyase: aspA (H7A79_0846).
L-Aspartate => N6-(1,2-Dicarboxyethyl)-AMP. GTP + IMP + L-Aspartate <=> GDP + Orthophosphate + N6-(1,2-Dicarboxyethyl)-AMP (R01135, EC 6.3.4.4). Catalysed by adenylosuccinate synthase: purA (H7A79_0809).
N6-(1,2-Dicarboxyethyl)-AMP => Fumarate. N6-(1,2-Dicarboxyethyl)-AMP <=> Fumarate + AMP (R01083, EC 4.3.2.2). Catalysed by adenylosuccinate lyase: purB (H7A79_2317).
L-Aspartate => N-Carbamoyl-L-aspartate. Carbamoyl phosphate + L-Aspartate <=> Orthophosphate + N-Carbamoyl-L-aspartate (R01397, EC 2.1.3.2). Catalysed by aspartate carbamoyltransferase catalytic subunit: pyrB (H7A79_2025); aspartate carbamoyltransferase regulatory subunit: pyrI (H7A79_2024).
L-Aspartate => N-(L-Arginino)succinate. ATP + L-Citrulline + L-Aspartate <=> AMP + Diphosphate + N-(L-Arginino)succinate (R01954, EC 6.3.4.5). Catalysed by argininosuccinate synthase: argG (H7A79_0605).
N-(L-Arginino)succinate => Fumarate. N-(L-Arginino)succinate <=> Fumarate + L-Arginine (R01086, EC 4.3.2.1). Catalysed by argininosuccinate lyase: argH (H7A79_1446).
